DNA replication in Fusarium mundagurra

Class: Genetic information processing. Proteins placed by automatic annotation (unreviewed entries).

Member: ribonucleoside-diphosphate reductase (EC 1.17.4.1). Genes: FMUND_12153 (A0A8H5Y3P5)
  a 2'-deoxyribonucleoside 5'-diphosphate + [thioredoxin]-disulfide + H2O = a ribonucleoside 5'-diphosphate + [thioredoxin]-dithiol [RHEA:23252]
